Prolonged ERK activation events

Organism: Rattus norvegicus
Source: Reactome R-RNO-169893; GO: MAPK cascade (GO:0000165)

Inferred computationally, by protein orthology, from the curated human pathway; names of forms and residue numbers follow that pathway's proteins.

PMID: 12765839, 9069267

Part of: Signalling to ERKs
Contains the pathways:
- Frs2-mediated activation
- ARMS-mediated activation

Members (sub-pathways included) (14): Braf, Crk, Crkl, Frs2, Kidins220, Map2k1, Map2k2, Mapk1, Mapk3, Ngf, Ntrk1, Rap1a, Rapgef1, Ywhab